L-homocysteine biosynthesis in Mucilaginibacter mallensis

Class: Amino-acid biosynthesis. Proteins placed by automatic annotation (unreviewed entries).

Sub-pathway: L-homocysteine from S-adenosyl-L-homocysteine
Step 1 of 1: adenosylhomocysteinase (EC 3.13.2.1). Genes: ahcY (SAMN05216490_4365, A0A1H2BVS3)
  S-adenosyl-L-homocysteine + H2O = L-homocysteine + adenosine [RHEA:21708]
